# Snai1
Organism: Mus musculus (translated from human by orthology)
Identifier: Q02085
Protein name: Zinc finger protein SNAI1

Regulation collected from pathway and interaction resources:
- Gsk3b (Glycogen synthase kinase-3 beta) inhibits Snai1 [ACSN, HINT, HPRD, PhosphoNetworks, PhosphoPoint, PhosphoSite, REACH, SIGNOR, SPIKE, Sparser, iPTMnet, phosphoELM; PMID 11967263, 14663202, 15020233, 15121840, 15448698, 15459715, 15465828, 16511445, 16944320, 19131971, 19366350, 22745173, 8524413, 9832503, 19411070, 20389281, 20959806, 31311807, 19004823, 15647282, 20305697, 23449453, 29147673, 30404206, 16189514]
- Gli1 (Transcription activator GLI1) activates Snai1 [ACSN, Wang; PMID 11001584, 11960000, 12138125, 14555646, 15087129, 15520176, 16054035, 16158046, 16328026, 16396903, 16406505, 16571352, 16880536, 17000779, 17035233, 18813803, 19190345, 19219074, 19736394, 20107231, 21059263, 21442356]
- Parp1 activates Snai1 [ACSN, Wang; PMID 14726013, 15703371, 16697054, 17088286, 19208614, 19364882, 19847258, 20603072, 21270334, 21376743, 21577210, 22055391, 22469522, 22713970, 22743550, 22921416, 23145148, 23562323, 23568489, 24050180, 24210699]
- Pak1 activates Snai1 [InnateDB, PhosphoSite, REACH, RLIMS-P, SIGNOR, Sparser, iPTMnet, phosphoELM; PMID 15833848, 28423359, 19379710, 19860811, 19923321, 21535025, 22595609, 24168186, 24556840, 25084828, 25122124, 25472536, 26004407, 29597073, 31275381]
- Prkd1 (Serine/threonine-protein kinase D1) inhibits Snai1 [PhosphoSite, RLIMS-P, SIGNOR, Sparser, iPTMnet; PMID 19923321, 20940406, 22276203, 22791710, 21680539, 24556840, 24565133, 24954011, 25122124, 25203322, 26848698, 28056869, 29789636, 30927556, 32825729]
- Lats2 activates Snai1 [BioGRID, PhosphoSite, REACH, SIGNOR, Sparser, iPTMnet; PMID 21952048, 34335956, 24168186, 26831822, 27840647, 29618518, 31275381, 32429232, 33808323, 24157836]
- Lats2 (Serine/threonine-protein kinase LATS2) activates Snai1 [BioGRID, PhosphoSite, REACH, SIGNOR, Sparser, iPTMnet; PMID 21952048, 34335956, 24168186, 26831822, 27840647, 29618518, 31275381, 32429232, 33808323, 24157836]
- Rela (Transcription factor p65) activates Snai1 [ACSN, IntAct, SPIKE; PMID 16617148, 16831886, 17563753, 17671186, 18832382, 19411070, 20731704, 21317430, 22406545, 25314079]
- Smad3 (SMAD family member 3) activates Snai1 [ACSN, Wang; PMID 11074002, 16617148, 16831886, 17563753, 17671186, 18832382, 20731704, 21317430, 22406545, 9389648]
- Atm (Serine-protein kinase ATM) activates Snai1 [ACSN, REACH, RLIMS-P, SIGNOR, Sparser, iPTMnet; PMID 11877377, 12607003, 15459660, 15485915, 15964794, 16163361, 17303408, 23847781, 23891091]
- Csnk1e acts on Snai1 [NetworKIN, PhosphoSite, iPTMnet, phosphoELM; PMID 17570479, 15647282, 20305697, 31209060]
- Dyrk2 (Dual specificity tyrosine-phosphorylation-regulated kinase 2) inhibits Snai1 [PhosphoSite, REACH, SIGNOR, Sparser; PMID 23791882, 25603354, 33376136]
- Hdac1 (Histone deacetylase 1) inhibits Snai1 [Cui2007, HINT, IntAct, Wang; PMID 20562920, 25314079]
- Mapk1 (Mitogen-activated protein kinase 1) acts on Snai1 [PhosphoSite, iPTMnet; PMID 23644467, 28892081]
- Csnk2a1 (Casein kinase II subunit alpha) activates Snai1 [HPRD, PhosphoSite, SIGNOR, iPTMnet, phosphoELM; PMID 19923321]
- Csnk2b (Casein kinase II subunit beta) acts on Snai1 [PhosphoSite, iPTMnet; PMID 22562247]
- Egr1 (Early growth response protein 1) activates Snai1 [SPIKE, Wang; PMID 20121949]
- Fbxl5 (F-box/LRR-repeat protein 5) inhibits Snai1 [SIGNOR; PMID 24157836]
- Fbxo22 (F-box only protein 22) inhibits Snai1 [SIGNOR; PMID 29945959]
- Fbxo45 (F-box/SPRY domain-containing protein 1) inhibits Snai1 [SIGNOR; PMID 25460509]
- Pkn1 (Serine/threonine-protein kinase N1) activates Snai1 [SIGNOR, iPTMnet; PMID 15833848]
- Prkaa1 (5'-AMP-activated protein kinase catalytic subunit alpha-1) activates Snai1 [SIGNOR, iPTMnet; PMID 19923321]
- Prkcz (Protein kinase C zeta type) inhibits Snai1 [PhosphoSite, SIGNOR; PMID 30804505]
- Sfn (14-3-3 protein sigma) inhibits Snai1 [SIGNOR; PMID 20940406]
- Stk39 (STE20/SPS1-related proline-alanine-rich protein kinase) activates Snai1 [PhosphoSite, REACH, SIGNOR, Sparser; PMID 34335956]
- Stub1 (E3 ubiquitin-protein ligase CHIP) inhibits Snai1 [SIGNOR; PMID 30927556]
- Signalling regulators without a cited paper, each acts on Snai1: Fgfr1, Tlr3 [SPIKE]; Mapk14 [PhosphoSite]; Prkaca [PhosphoSite, iPTMnet]
- Signalling regulators without a cited paper, each activates Snai1: Max, Myc, Smad4 [Wang]
- Signalling regulators without a cited paper, each inhibits Snai1: Mbd3 [Cui2007, Wang]; Mta3 [Wang]
- Hmga2 (High mobility group protein HMGI-C) induces transcription of Snai1 [ExTRI, NTNU.Curated, TRRUST, DoRothEA confidence D; PMID 18832382, 19179606, 22241470]
- Nfkb1 (Nuclear factor NF-kappa-B p105 subunit) induces transcription of Snai1 [TRRUST, DoRothEA confidence D; PMID 17665043, 18477483, 19538137]
- Rela (Transcription factor p65) induces transcription of Snai1 [ARACNe-GTEx, TRRUST, DoRothEA confidence A; PMID 17665043, 18477483, 19538137]
- Hif1a (Hypoxia-inducible factor 1-alpha) induces transcription of Snai1 [ExTRI, NTNU.Curated; PMID 23496980, 23979441]
- Smad2 (SMAD family member 2) represses transcription of Snai1 [ExTRI, GEREDB, NTNU.Curated; PMID 18618014, 19389392]
- Smad4 (SMAD family member 4) induces transcription of Snai1 [ExTRI, GOA, NTNU.Curated; PMID 18618014, 18832382]
- Bcl11b (B-cell lymphoma/leukemia 11B) represses transcription of Snai1 [Pavlidis2021; PMID 23015591]
- Creb1 (Cyclic AMP-responsive element-binding protein 1) represses transcription of Snai1 [SIGNOR, TRRUST, DoRothEA confidence D; PMID 15955695]
- Erg (Transcriptional regulator ERG) induces transcription of Snai1 [NTNU.Curated; PMID 22932696]
- Esr1 (Estrogen receptor) induces transcription of Snai1 [ExTRI, NTNU.Curated, PAZAR, DoRothEA confidence D; PMID 23762395]
- Esrra (Steroid hormone receptor ERR1) represses transcription of Snai1 [SIGNOR, TRRUST, DoRothEA confidence D; PMID 15955695]
- Etv4 induces transcription of Snai1 [ExTRI, NTNU.Curated; PMID 21404275]
- Foxc1 (Forkhead box protein C1) induces transcription of Snai1 [ExTRI, NTNU.Curated; PMID 22911555]
- Foxm1 induces transcription of Snai1 [ExTRI, NTNU.Curated; PMID 23288041]
- Gli1 (Transcription activator GLI1) induces transcription of Snai1 [GEREDB, TFactS; PMID 16158046]
- Hoxa10 (Homeobox protein Hox-A10) represses transcription of Snai1 [TRRUST, DoRothEA confidence D; PMID 16424022]
- Id2 (DNA-binding protein inhibitor ID-2) induces transcription of Snai1 [TRRUST; PMID 22551584]
- Ikzf1 induces transcription of Snai1 [ExTRI, NTNU.Curated; PMID 22859015]
- Lbx1 (Transcription factor LBX1) induces transcription of Snai1 [SIGNOR; PMID 19651985]
- Mta1 (Metastasis-associated protein MTA1) induces transcription of Snai1 [GEREDB, SIGNOR, TRRUST; PMID 18719363]
- Mta3 (Metastasis-associated protein MTA3) represses transcription of Snai1 [TRRUST; PMID 23510993]
- Myc (Myc proto-oncogene protein) induces transcription of Snai1 [Pavlidis2021; PMID 18978814]
- Ncoa3 induces transcription of Snai1 [ExTRI, NTNU.Curated; PMID 23762395]
- Notch1 (Neurogenic locus notch homolog protein 1) induces transcription of Snai1 [GOA; PMID 20951801]
- Parp1 represses transcription of Snai1 [TRRUST; PMID 21577210]
- Pbx1 (Pre-B-cell leukemia transcription factor 1) induces transcription of Snai1 [Pavlidis2021; PMID 29437830]
- Satb2 (DNA-binding protein SATB2) induces transcription of Snai1 [Pavlidis2021; PMID 28167342]
- Smad3 (SMAD family member 3) induces transcription of Snai1 [ExTRI, NTNU.Curated; PMID 18618014]
- Snai1 (Zinc finger protein SNAI1) inhibits (majority of sources) or activates Snai1 [ExTRI, NTNU.Curated, ORegAnno, PAZAR, TRRUST, DoRothEA confidence A; PMID 16617148]
- Tcf3 induces transcription of Snai1 [ExTRI, NTNU.Curated; PMID 23424071]
- Tfap4 induces transcription of Snai1 [NTNU.Curated; PMID 23752226]
- Twist1 (Twist-related protein 1) represses transcription of Snai1 [NTNU.Curated; PMID 23424071]
- Vhl (von Hippel-Lindau disease tumor suppressor) represses transcription of Snai1 [NTNU.Curated; PMID 17060462]
- Yy1 (Transcriptional repressor protein YY1) induces transcription of Snai1 [Pavlidis2021; PMID 19208738]
- Znf750 (Zinc finger protein 750) represses transcription of Snai1 [GOA; PMID 32042337]
- Phosphorylation at Ser11 by Prkd1 [PhosphoSite, RLIMS-P, SIGNOR, Sparser; PMID 20940406, 21680539, 22791710, 24556840, 24565133, 24954011, 25122124, 25203322, 26848698, 28056869, 29789636, 30927556, 32825729]; Csnk2a2 [SIGNOR; PMID 19923321]; Csnk2a1 [SIGNOR; PMID 19923321]; Prkaca [PhosphoSite]
- Phosphorylation at Ser82 by Mapk1 [PhosphoSite]
- Phosphorylation at Ser92 by Csnk2a2 [SIGNOR; PMID 19923321]; Csnk2a1 [HPRD, PhosphoSite, SIGNOR, phosphoELM; PMID 19923321]; Prkaa1 [SIGNOR; PMID 19923321]; Csnk2b [PhosphoSite]
- Phosphorylation at Ser96 by Gsk3b [PhosphoNetworks, PhosphoSite, SIGNOR, Sparser, phosphoELM; PMID 15448698, 20305697, 30404206]
- Phosphorylation at Ser100 by Gsk3b [PhosphoNetworks, PhosphoSite, SIGNOR, Sparser; PMID 15448698, 20305697, 23449453, 30404206]; Atm [REACH, RLIMS-P, SIGNOR, Sparser; PMID 23891091]
- Phosphorylation at Ser104 by Gsk3b [KEA, PhosphoNetworks, PhosphoSite, REACH, SIGNOR, Sparser, phosphoELM; PMID 15647282, 15448698, 20305697, 23449453, 29147673, 30404206]; Dyrk2 [PhosphoSite, REACH, SIGNOR, Sparser; PMID 23791882, 25603354, 33376136]; Csnk1e [PhosphoSite, phosphoELM]; Mapk1 [PhosphoSite]
- Phosphorylation at Ser107 by Gsk3b [KEA, PhosphoNetworks, PhosphoSite, SIGNOR, Sparser, phosphoELM; PMID 15647282, 15448698, 20305697, 29147673, 30404206]; Csnk1e [PhosphoSite, phosphoELM]; Mapk14 [PhosphoSite]
- Phosphorylation at Ser111 by Gsk3b [PhosphoNetworks, PhosphoSite, SIGNOR; PMID 15448698, 20305697]
- Phosphorylation at Ser115 by Gsk3b [PhosphoNetworks, PhosphoSite, SIGNOR; PMID 15448698, 20305697]
- Phosphorylation at Ser119 by Gsk3b [PhosphoSite, SIGNOR; PMID 15448698, 20305697]
- Phosphorylation at Thr203 by Lats2 [PhosphoSite, REACH, SIGNOR, Sparser; PMID 21952048, 24168186, 26831822, 27840647, 29618518, 31275381, 32429232, 33808323]; Lats2 [PhosphoSite, REACH, SIGNOR, Sparser; PMID 21952048, 24168186, 26831822, 27840647, 29618518, 31275381, 32429232, 33808323]; Stk39 [PhosphoSite, REACH, SIGNOR, Sparser; PMID 34335956]
- Phosphorylation at Ser246 by Pak1 [KEA, PhosphoSite, REACH, RLIMS-P, SIGNOR, Sparser, phosphoELM; PMID 15833848, 19379710, 19860811, 19923321, 21535025, 22595609, 24168186, 24556840, 25084828, 25122124, 25472536, 26004407, 29597073, 31275381]; Pkn1 [SIGNOR; PMID 15833848]; Pak1 [SIGNOR; PMID 15833848]
- Phosphorylation at Ser249 by Prkcz [PhosphoSite, SIGNOR; PMID 30804505]
- Binding partners, no direction known: A3KG93 [ELM, HINT, IntAct; PMID 20389281, 20562920, 21300290, 33961781]; Actn2 [HuRI, InnateDB, IntAct; PMID 25416956, 31515488, 32296183]; Btrc [HINT, SPIKE; PMID 19411070, 20389281]; Crebbp [HINT, Lit-BM-17; PMID 25314079, 34855201]; Ctdsp1 [HINT, HPRD; PMID 19004823, 32973332]; Ep300 [BioGRID, HINT; PMID 28296173, 25314079]; Fbxl14 [BioGRID, HINT; PMID 29601127, 19955572, 25203322]; Rcor1 [HINT, Lit-BM-17; PMID 20562920, 21300290, 33961781, 26186194]; Trim23 [HuRI, InnateDB, IntAct; PMID 25416956, 31515488, 32296183]; Trip6 [HuRI, IntAct; PMID 31515488, 32296183]